Galactose metabolism in Trypanosoma rangeli SC58

Class: Carbohydrate metabolism. Proteins placed by automatic annotation (unreviewed entries).

Member: UDP-glucose 4-epimerase (EC 5.1.3.2). Genes: TRSC58_03741 (A0A061J0V6)
  UDP-alpha-D-glucose = UDP-alpha-D-galactose [RHEA:22168]
